Organism: Saccharomonospora glauca K62. Proteins placed by automatic annotation (unreviewed entries).

Sub-pathway: 5-phospho-alpha-D-ribose 1-diphosphate from D-ribose 5-phosphate (route I)
Step 1 of 1: ribose-phosphate diphosphokinase (EC 2.7.6.1). Genes: prs (SacglDRAFT_03610, I1D691)
  D-ribose 5-phosphate + ATP = 5-phospho-alpha-D-ribose 1-diphosphate + AMP + H(+) [RHEA:15609]

Pathway: 5-phospho-alpha-D-ribose 1-diphosphate biosynthesis (metabolic intermediate biosynthesis) in Saccharomonospora glauca K62.
